7,8-dihydroneopterin triphosphate biosynthesis in Arcobacter acticola

Class: Cofactor biosynthesis. Proteins placed by automatic annotation (unreviewed entries).

Sub-pathway: 7,8-dihydroneopterin triphosphate from GTP
Step 1 of 1: GTP cyclohydrolase I (EC 3.5.4.16). Genes: folE (AACT_2181, A0A6M8EML1)
  GTP + H2O = 7,8-dihydroneopterin 3'-triphosphate + formate + H(+) [RHEA:17473]
